A KEGG organism pathway
Organism: Pseudoalteromonas translucida KMM 520 (Prokaryotes > Bacteria > other Gammaproteobacteria > Pseudoalteromonas)
The steps and any description are KEGG's general ones. This genome's genes are matched to them by orthology.

Reactions
- L-Glutamate => 2-Oxoglutarate. L-Glutamate + NAD+ + H2O <=> 2-Oxoglutarate + Ammonia + NADH + H+ (R00243, EC 1.4.1.2). Catalysed by glutamate dehydrogenase: PTRA_a2068.
- Taurine => 5-L-Glutamyl-taurine. (5-L-Glutamyl)-peptide + Taurine <=> Peptide + 5-L-Glutamyl-taurine (R01687, EC 2.3.2.2). Catalysed by gamma-glutamyltranspeptidase / glutathione hydrolase: ggt (PTRA_a1951), ggt (PTRA_a2565).
- L-Alanine <=> Pyruvate. L-Alanine + NAD+ + H2O <=> Pyruvate + Ammonia + NADH + H+ (R00396, EC 1.4.1.1). Catalysed by alanine dehydrogenase: ald (PTRA_a2127).

Compounds on the reference map, across all species
Pyruvate; Acetyl-CoA; L-Glutamate; 2-Oxoglutarate; Acetate; L-Alanine; Acetaldehyde; Sulfite; L-Cysteine; Acetyl phosphate; Taurine; L-Cysteate; Hypotaurine; Sulfoacetaldehyde; 3-Sulfino-L-alanine; Cysteamine; Taurocyamine; N-Phosphotaurocyamine; Taurocholate; 2-Hydroxyethanesulfonate; 5-L-Glutamyl-taurine; Aminoacetaldehyde; Sulfoacetate; Sulfoacetyl-CoA

This pathway is Taurine and hypotaurine metabolism - Pseudoalteromonas translucida KMM 520.
KEGG pathway ptn00430
Class: Metabolism > Metabolism of other amino acids

Related pathways
- Cysteine and methionine metabolism; Cyanoamino acid metabolism; Glutathione metabolism; Pyruvate metabolism; Sulfur metabolism
